# Valine, leucine and isoleucine degradation - Thiothrix lacustris
KEGG pathway tlc00280
Organism: Thiothrix lacustris (Prokaryotes > Bacteria > other Gammaproteobacteria > Thiothrix)
The steps and any description are KEGG's general ones. This genome's genes are matched to them by orthology.
Class: Metabolism > Amino acid metabolism

Reactions
- L-Leucine <=> 4-Methyl-2-oxopentanoate. L-Leucine + 2-Oxoglutarate <=> 4-Methyl-2-oxopentanoate + L-Glutamate (R01090, EC 2.6.1.42). Catalysed by branched-chain amino acid aminotransferase: ilvE (RCF98_04535), RCF98_10375.
- Enzyme N6-(dihydrolipoyl)lysine => Enzyme N6-(lipoyl)lysine. Enzyme N6-(dihydrolipoyl)lysine + NAD+ <=> Enzyme N6-(lipoyl)lysine + NADH + H+ (R07618, EC 1.8.1.4). Catalysed by dihydrolipoyl dehydrogenase: lpdA (RCF98_08160), lpdA (RCF98_15450), lpdA (RCF98_17095).
- 2-Methylbut-2-enoyl-CoA => (2S,3S)-3-Hydroxy-2-methylbutanoyl-CoA. (2S,3S)-3-Hydroxy-2-methylbutanoyl-CoA <=> 2-Methylbut-2-enoyl-CoA + H2O (R04204, EC 4.2.1.17). Catalysed by 3-hydroxyacyl-CoA dehydrogenase / enoyl-CoA hydratase / 3-hydroxybutyryl-CoA epimerase / enoyl-CoA isomerase: fadB (RCF98_05380).
- (2S,3S)-3-Hydroxy-2-methylbutanoyl-CoA <=> 2-Methylacetoacetyl-CoA. (2S,3S)-3-Hydroxy-2-methylbutanoyl-CoA + NAD+ <=> 2-Methylacetoacetyl-CoA + NADH + H+ (R04203, EC 1.1.1.35). Catalysed by 3-hydroxyacyl-CoA dehydrogenase / enoyl-CoA hydratase / 3-hydroxybutyryl-CoA epimerase / enoyl-CoA isomerase: fadB.
- 2-Methylacetoacetyl-CoA => Propanoyl-CoA + Acetyl-CoA. Propanoyl-CoA + Acetyl-CoA <=> CoA + 2-Methylacetoacetyl-CoA (R00927, EC 2.3.1.16). Catalysed by acetyl-CoA acyltransferase: RCF98_06320.
- Acetyl-CoA <=> Acetoacetyl-CoA. 2 Acetyl-CoA <=> CoA + Acetoacetyl-CoA (R00238, EC 2.3.1.16, 2.3.1.9). Catalysed by acetyl-CoA C-acetyltransferase: RCF98_04630, bktB (RCF98_05385); acetyl-CoA acyltransferase: RCF98_06320.
- 2-Methylprop-2-enoyl-CoA => (S)-3-Hydroxyisobutyryl-CoA. 2-Methylprop-2-enoyl-CoA + H2O <=> (S)-3-Hydroxyisobutyryl-CoA (R04224, EC 4.2.1.17). Catalysed by 3-hydroxyacyl-CoA dehydrogenase / enoyl-CoA hydratase / 3-hydroxybutyryl-CoA epimerase / enoyl-CoA isomerase: fadB.
- 3-Methylcrotonyl-CoA <=> 3-Hydroxyisovaleryl-CoA. 3-Hydroxyisovaleryl-CoA <=> 3-Methylcrotonyl-CoA + H2O (R04137, EC 4.2.1.17). Catalysed by 3-hydroxyacyl-CoA dehydrogenase / enoyl-CoA hydratase / 3-hydroxybutyryl-CoA epimerase / enoyl-CoA isomerase: fadB.
- L-Valine <=> 3-Methyl-2-oxobutanoic acid. L-Valine + 2-Oxoglutarate <=> 3-Methyl-2-oxobutanoic acid + L-Glutamate (R01214, EC 2.6.1.42). Catalysed by branched-chain amino acid aminotransferase: ilvE, RCF98_10375.
- L-Isoleucine <=> (S)-3-Methyl-2-oxopentanoic acid. L-Isoleucine + 2-Oxoglutarate <=> (S)-3-Methyl-2-oxopentanoic acid + L-Glutamate (R02199, EC 2.6.1.42). Catalysed by branched-chain amino acid aminotransferase: ilvE, RCF98_10375.
